Organism: Oryza sativa ssp. japonica
Source: MapMan bin assignment (PLAZA 5.0)

Genes assigned to this bin (4):
LOC4333824 Os07g0156732 LOC4342431 LOC4342433

MapMan bin: Phytohormone action > ethylene > perception and signal transduction > signal transducer (EIN2)
Identifier: 11.5.2.6
Parent bin: Phytohormone action > ethylene > perception and signal transduction
